Organism: Corynebacterium aurimucosum ATCC 700975. Proteins placed by automatic annotation (unreviewed entries).

Sub-pathway: ppGpp from GTP
Step 1 of 2: GTP diphosphokinase (EC 2.7.6.5). Genes: rel (cauri_1411, C3PGQ0)
  GTP + ATP = guanosine 3'-diphosphate 5'-triphosphate + AMP [RHEA:22088]

Pathway: ppGpp biosynthesis (purine metabolism) in Corynebacterium aurimucosum ATCC 700975.
